Nitrate reduction (assimilation) in Endobacterium cereale

Class: Nitrogen metabolism. Proteins placed by automatic annotation (unreviewed entries).

Other members. Genes: GAO09_03740 (A0A6A8A6D5)
